[NiFe] hydrogenase maturation in Candidatus Methanobinarius endosymbioticus

Class: Protein modification. Proteins placed by automatic annotation (unreviewed entries).

Member. Genes: acyP (ALNOE001_14490, A0A366M9H1)
  C-terminal L-cysteinyl-[HypE protein] + carbamoyl phosphate + ATP + H2O = C-terminal S-carboxamide-L-cysteinyl-[HypE protein] + AMP + phosphate + diphosphate + H(+) [RHEA:55636]
